Mismatch repair - Actinomyces lilanjuaniae
KEGG pathway alil03430
Organism: Actinomyces lilanjuaniae (Prokaryotes > Bacteria > Actinomycetota > Actinomyces)
The steps and any description are KEGG's general ones. This genome's genes are matched to them by orthology.
Only part of this genome's gene assignments is listed here.
Class: Genetic Information Processing > Replication and repair

DNA mismatch repair (MMR) is a highly conserved biological pathway that plays a key role in maintaining genomic stability. MMR corrects DNA mismatches generated during DNA replication, thereby preventing mutations from becoming permanent in dividing cells. MMR also suppresses homologous recombination and was recently shown to play a role in DNA damage signaling. Defects in MMR are associated with genome-wide instability, predisposition to certain types of cancer including HNPCC, resistance to certain chemotherapeutic agents, and abnormalities in meiosis and sterility in mammalian systems. The Escherichia coli MMR pathway has been extensively studied and is well characterized. In E. coli, the mismatch-activated MutS-MutL-ATP complex licenses MutH to incise the nearest unmethylated GATC sequence. UvrD and an exonuclease generate a gap. This gap is filled by pol III and DNA ligase. The GATC sites are then methylated by Dam. Several human MMR proteins have been identified based on their homology to E. coli MMR proteins. These include human homologs of MutS and MutL. Although E. coli MutS and MutL proteins are homodimers, human MutS and MutL homologs are heterodimers. The role of hemimethylated dGATC sites as a signal for strand discrimination is not conserved from E. coli to human. Human MMR is presumed to be nick-directed in vivo, and is thought to discriminate daughter and template strands using a strand-specific nick.

Genes:
D5R93_00010: DNA polymerase III subunit beta [K02338; EC 2.7.7.7]
D5R93_08020: DNA polymerase III subunit delta [K02340; EC 2.7.7.7]
D5R93_12005: DNA polymerase III subunit delta' [K02341; EC 2.7.7.7]
D5R93_01590: 3'-5' exonuclease [K02342; EC 2.7.7.7]
D5R93_03465: DNA polymerase III subunit epsilon [K02342; EC 2.7.7.7]
D5R93_07425: DEDD exnuclease domain-containing protein [K02342; EC 2.7.7.7]
dnaX (D5R93_00805): DNA polymerase III subunit gamma/tau [K02343; EC 2.7.7.7]
D5R93_08930: single-stranded DNA-binding protein [K03111]
D5R93_10770: exodeoxyribonuclease VII large subunit [K03601; EC 3.1.11.6]
D5R93_09310: ATP-dependent DNA helicase UvrD2 [K03657; EC 5.6.2.4]
